Organism: Homo sapiens

Predicted complexes listed under this subunit:
- SRPX2, [this subunit], DUSP21 [hu.MAP3]

Subunit: ACTR3C